Purine salvage in Geobacillus kaustophilus HTA426

Genome GCF_000009785.1 (Bacilli); 4 of 5 orthologous groups present.

- DeoD, Purine-nucleoside phosphorylase (COG0813; EC 2.4.2.1): GK_RS08305 (WP_011231075.1, 236 aa)
- XapA, Purine nucleoside phosphorylase (COG0005; EC 2.4.2.1): GK_RS11925 (WP_011231795.1, 278 aa)
- Apt, Adenine/guanine phosphoribosyltransferases (COG0503; EC 2.4.2.7): GK_RS00490 (WP_011229556.1, 273 aa), GK_RS13250 (WP_011232056.1, 170 aa)
- HptA, Hypoxanthine-guanine phosphoribosyltransferase (COG0634; EC 2.4.2.8): GK_RS00605 (WP_011229576.1, 193 aa)
Not found in this genome: Hpt1 (COG2236)
